Tricarboxylic acid cycle in Candidatus Planktophila vernalis

Class: Carbohydrate metabolism. Proteins placed by automatic annotation (unreviewed entries).

Sub-pathway: isocitrate from oxaloacetate
Step 2 of 2: aconitate hydratase (EC 4.2.1.3); 2-methylisocitrate dehydratase (EC 4.2.1.99). Genes: A7sIIA15_02890 (A0A249KSW0)
  citrate = D-threo-isocitrate [RHEA:10336]
  (2S,3R)-3-hydroxybutane-1,2,3-tricarboxylate = 2-methyl-cis-aconitate + H2O [RHEA:17941]

Sub-pathway: succinyl-CoA from 2-oxoglutarate (dehydrogenase route)
Step 1 of 1: dihydrolipoyllysine-residue succinyltransferase (EC 2.3.1.61); oxoglutarate dehydrogenase (succinyl-transferring) (EC 1.2.4.2). Genes: kgd (A7sIIA15_01285, A0A249KRY0)
  N(6)-[(R)-dihydrolipoyl]-L-lysyl-[protein] + succinyl-CoA = N(6)-[(R)-S(8)-succinyldihydrolipoyl]-L-lysyl-[protein] + CoA [RHEA:15213]
  N(6)-[(R)-lipoyl]-L-lysyl-[protein] + 2-oxoglutarate + H(+) = N(6)-[(R)-S(8)-succinyldihydrolipoyl]-L-lysyl-[protein] + CO2 [RHEA:12188]

Sub-pathway: succinate from succinyl-CoA (ligase route)
Step 1 of 1: succinate--CoA ligase (ADP-forming) (EC 6.2.1.5); succinate--CoA ligase (GDP-forming) (EC 6.2.1.4). Genes: sucD (A7sIIA15_05850, A0A249KU74), sucC (A7sIIA15_05855, A0A249KUD5)
  succinate + ATP + CoA = succinyl-CoA + ADP + phosphate [RHEA:17661]
  GTP + succinate + CoA = succinyl-CoA + GDP + phosphate [RHEA:22120]

Not placed at a step:
Other members. Genes: A7sIIA15_06270 (A0A249KUK9)
